Organism: Bifidobacterium tibiigranuli. Proteins placed by automatic annotation (unreviewed entries).

Member: D-alanine--D-alanine ligase (EC 6.3.2.4). Genes: ddl (DDE84_08425, A0A5N6RYR5), ddl (DDE84_09085, A0A5N6S0G4), ddl (DDE84_01925, A0A5N6S7B0)
  2 D-alanine + ATP = D-alanyl-D-alanine + ADP + phosphate + H(+) [RHEA:11224]
Member: UDP-N-acetylmuramate dehydrogenase (EC 1.3.1.98). Genes: murB (DDE84_11190, A0A5N6RYF3)
  UDP-N-acetyl-alpha-D-muramate + NADP(+) = UDP-N-acetyl-3-O-(1-carboxyvinyl)-alpha-D-glucosamine + NADPH + H(+) [RHEA:12248]
Member: glutamate racemase (EC 5.1.1.3). Genes: murI (DDE84_06280, A0A5N6S3B0)
  L-glutamate = D-glutamate [RHEA:12813]
Member: UDP-N-acetylmuramoyl-L-alanine--D-glutamate ligase (EC 6.3.2.9). Genes: murD (DDE84_05355, A0A5N6S3J6)
  UDP-N-acetyl-alpha-D-muramoyl-L-alanine + D-glutamate + ATP = UDP-N-acetyl-alpha-D-muramoyl-L-alanyl-D-glutamate + ADP + phosphate + H(+) [RHEA:16429]
Member: UDP-N-acetylglucosamine 1-carboxyvinyltransferase (EC 2.5.1.7). Genes: murA (DDE84_08340, A0A5N6S398)
  phosphoenolpyruvate + UDP-N-acetyl-alpha-D-glucosamine = UDP-N-acetyl-3-O-(1-carboxyvinyl)-alpha-D-glucosamine + phosphate [RHEA:18681]
Member: UDP-N-acetylmuramate--L-alanine ligase (EC 6.3.2.8). Genes: murC (DDE84_05340, A0A5N6S4B2)
  UDP-N-acetyl-alpha-D-muramate + L-alanine + ATP = UDP-N-acetyl-alpha-D-muramoyl-L-alanine + ADP + phosphate + H(+) [RHEA:23372]
Member: UDP-N-acetylmuramoyl-tripeptide--D-alanyl-D-alanine ligase (EC 6.3.2.10). Genes: murF (DDE84_05365, A0A5N6S276)
  D-alanyl-D-alanine + UDP-N-acetyl-alpha-D-muramoyl-L-alanyl-gamma-D-glutamyl-meso-2,6-diaminopimelate + ATP = UDP-N-acetyl-alpha-D-muramoyl-L-alanyl-gamma-D-glutamyl-meso-2,6-diaminopimeloyl-D-alanyl-D-alanine + ADP + phosphate + H(+) [RHEA:28374]
Member: phospho-N-acetylmuramoyl-pentapeptide-transferase (EC 2.7.8.13). Genes: mraY (DDE84_05360, A0A5N6S1Q3)
  UDP-N-acetyl-alpha-D-muramoyl-L-alanyl-gamma-D-glutamyl-meso-2,6-diaminopimeloyl-D-alanyl-D-alanine + di-trans,octa-cis-undecaprenyl phosphate = di-trans,octa-cis-undecaprenyl diphospho-N-acetyl-alpha-D-muramoyl-L-alanyl-D-glutamyl-meso-2,6-diaminopimeloyl-D-alanyl-D-alanine + UMP [RHEA:28386]
Member: undecaprenyldiphospho-muramoylpentapeptide beta-N-acetylglucosaminyltransferase (EC 2.4.1.227). Genes: murG (DDE84_05345, A0A5N6S1R5)
  di-trans,octa-cis-undecaprenyl diphospho-N-acetyl-alpha-D-muramoyl-L-alanyl-D-glutamyl-meso-2,6-diaminopimeloyl-D-alanyl-D-alanine + UDP-N-acetyl-alpha-D-glucosamine = di-trans,octa-cis-undecaprenyl diphospho-[N-acetyl-alpha-D-glucosaminyl-(1->4)]-N-acetyl-alpha-D-muramoyl-L-alanyl-D-glutamyl-meso-2,6-diaminopimeloyl-D-alanyl-D-alanine + UDP + H(+) [RHEA:31227]
Member: lipid II isoglutaminyl synthase (glutamine-hydrolyzing) (EC 6.3.5.13); glutaminase (EC 3.5.1.2). Genes: gatD (DDE84_03410, A0A5N6S455)
  beta-D-GlcNAc-(1->4)-Mur2Ac(oyl-L-Ala-gamma-D-Glu-L-Lys-D-Ala-D-Ala)-di-trans,octa-cis-undecaprenyl diphosphate + L-glutamine + ATP + H2O = beta-D-GlcNAc-(1->4)-Mur2Ac(oyl-L-Ala-D-isoglutaminyl-L-Lys-D-Ala-D-Ala)-di-trans,octa-cis-undecaprenyl diphosphate + L-glutamate + ADP + phosphate + H(+) [RHEA:57928]
  L-glutamine + H2O = L-glutamate + NH4(+) [RHEA:15889]
Member: lipid II isoglutaminyl synthase (glutamine-hydrolyzing) (EC 6.3.5.13). Genes: murT (DDE84_03415, A0A5N6S629)
  beta-D-GlcNAc-(1->4)-Mur2Ac(oyl-L-Ala-gamma-D-Glu-L-Lys-D-Ala-D-Ala)-di-trans,octa-cis-undecaprenyl diphosphate + L-glutamine + ATP + H2O = beta-D-GlcNAc-(1->4)-Mur2Ac(oyl-L-Ala-D-isoglutaminyl-L-Lys-D-Ala-D-Ala)-di-trans,octa-cis-undecaprenyl diphosphate + L-glutamate + ADP + phosphate + H(+) [RHEA:57928]
  beta-D-GlcNAc-(1->4)-Mur2Ac(oyl-L-Ala-gamma-D-O-P-Glu-L-Lys-D-Ala-D-Ala)-di-trans,octa-cis-undecaprenyl diphosphate + NH4(+) = beta-D-GlcNAc-(1->4)-Mur2Ac(oyl-L-Ala-D-isoglutaminyl-L-Lys-D-Ala-D-Ala)-di-trans,octa-cis-undecaprenyl diphosphate + phosphate + H(+) [RHEA:57932]
  beta-D-GlcNAc-(1->4)-Mur2Ac(oyl-L-Ala-gamma-D-Glu-L-Lys-D-Ala-D-Ala)-di-trans,octa-cis-undecaprenyl diphosphate + ATP = beta-D-GlcNAc-(1->4)-Mur2Ac(oyl-L-Ala-gamma-D-O-P-Glu-L-Lys-D-Ala-D-Ala)-di-trans,octa-cis-undecaprenyl diphosphate + ADP [RHEA:59488]
Other members. Genes: DDE84_07500 (A0A5N6RYU6), murE (DDE84_08790, A0A5N6RYY8)

Pathway: peptidoglycan biosynthesis (cell wall biogenesis) in Bifidobacterium tibiigranuli.
